# Starch and sucrose metabolism - Phreatobacter stygius
KEGG pathway pstg00500
Organism: Phreatobacter stygius (Prokaryotes > Bacteria > Alphaproteobacteria > Phreatobacter)
Genes are placed on KEGG's reference pathway by orthology. The organism may not use every step.
Class: Metabolism > Carbohydrate metabolism

Reactions:
* D-Glucose 1-phosphate => UDP-glucose. UTP + D-Glucose 1-phosphate <=> Diphosphate + UDP-glucose (R00289, EC 2.7.7.9). Catalysed by UTP--glucose-1-phosphate uridylyltransferase: E8M01_08425.
* UDP-glucose => Amylose. UDP-glucose + Amylose <=> UDP + Amylose (R00292, EC 2.4.1.11). Catalysed by glycogen synthase: E8M01_18680.
* D-Glucose 1-phosphate <=> D-Glucose 6-phosphate (R08639, EC 5.4.2.2). Catalysed by phosphomannomutase / phosphoglucomutase: E8M01_08915.
* D-Glucose => D-Glucose 6-phosphate. ATP + D-Glucose <=> ADP + D-Glucose 6-phosphate (R00299, EC 2.7.1.2). Catalysed by glucokinase: E8M01_22850; glucokinase: E8M01_22825.
* D-Glucose 6-phosphate <=> D-Fructose 6-phosphate (R00771, EC 5.3.1.9). Catalysed by glucose-6-phosphate isomerase: E8M01_16685.
* UDP-glucose + D-Glucose 6-phosphate => alpha,alpha'-Trehalose 6-phosphate. UDP-glucose + alpha-D-Glucose 6-phosphate <=> UDP + alpha,alpha'-Trehalose 6-phosphate (R02737, EC 2.4.1.15). Catalysed by trehalose 6-phosphate synthase: E8M01_22845.
* alpha,alpha'-Trehalose 6-phosphate => alpha,alpha-Trehalose. alpha,alpha'-Trehalose 6-phosphate + H2O <=> alpha,alpha-Trehalose + Orthophosphate (R02778, EC 3.1.3.12). Catalysed by trehalose 6-phosphate phosphatase: otsB (E8M01_22835), otsB (E8M01_28225).
* Cellobiose => D-Glucose. Cellobiose + H2O <=> 2 D-Glucose (R00306, EC 3.2.1.21). Catalysed by beta-glucosidase: E8M01_00280.
* Cellodextrin => Cellobiose + D-Glucose. Cellodextrin + (n-2) H2O <=> (n-2) D-Glucose + Cellobiose (R02887, EC 3.2.1.21). Catalysed by beta-glucosidase: E8M01_00280.
* Maltose => D-Glucose. Maltose + H2O <=> 2 D-Glucose (R00028, EC 3.2.1.20). Catalysed by alpha-glucosidase: E8M01_06445.
* Sucrose => D-Glucose + D-Fructose. Sucrose + H2O <=> D-Fructose + D-Glucose (R00801, EC 3.2.1.20). Catalysed by alpha-glucosidase: E8M01_06445.
* D-Fructose => D-Fructose 6-phosphate. ATP + D-Fructose <=> ADP + D-Fructose 6-phosphate (R00760, EC 2.7.1.4). Catalysed by fructokinase: E8M01_16210.
* beta-D-Glucoside => D-Glucose. beta-D-Glucoside + H2O <=> D-Glucose + ROH (R03527, EC 3.2.1.21). Catalysed by beta-glucosidase: E8M01_00280.
